# Flagellar assembly - Mycolicibacterium smegmatis MC2 155
KEGG pathway msm02040
Organism: Mycolicibacterium smegmatis MC2 155 (Prokaryotes > Bacteria > Actinomycetota > Mycolicibacterium)
Genes are placed on KEGG's reference pathway by orthology. The organism may not use every step.
Class: Cellular Processes > Cell motility

Genes:
MSMEG_2758
MSMEG_6307
